L-cysteine biosynthesis in Roseinatronobacter thiooxidans

Class: Amino-acid biosynthesis. Proteins placed by automatic annotation (unreviewed entries).

Sub-pathway: L-cysteine from L-serine
Step 1 of 2: serine O-acetyltransferase (EC 2.3.1.30). Genes: LY56_00341 (A0A2W7QJA7)
  L-serine + acetyl-CoA = O-acetyl-L-serine + CoA [RHEA:24560]
